Protein ubiquitination in Porphyra umbilicalis

Class: Protein modification. Proteins placed by automatic annotation (unreviewed entries).

Other members. Genes: BU14_1359s0001 (A0A1X6NM29), BU14_0767s0002 (A0A1X6NP78), BU14_0407s0018 (A0A1X6NVU7), BU14_0082s0072 (A0A1X6PEL9), BU14_0082s0020 (A0A1X6PES7), BU14_0071s0051 (A0A1X6PG14), BU14_0027s0084 (A0A1X6PK22)
